Organism: Methylococcus capsulatus str. Bath. Proteins placed by automatic annotation (unreviewed entries).

Sub-pathway: L-proline from L-glutamate 5-semialdehyde
Step 1 of 1: pyrroline-5-carboxylate reductase (EC 1.5.1.2). Genes: proC (MCA1535, Q608F7)
  L-proline + NADP(+) = (S)-1-pyrroline-5-carboxylate + NADPH + 2 H(+) [RHEA:14109]
  L-proline + NAD(+) = (S)-1-pyrroline-5-carboxylate + NADH + 2 H(+) [RHEA:14105]

Pathway: L-proline biosynthesis (amino-acid biosynthesis) in Methylococcus capsulatus str. Bath.
